Organism: Phragmitibacter flavus. Proteins placed by automatic annotation (unreviewed entries).

Other members. Genes: lspA (FEM03_17265, A0A5R8KAV7)

Pathway: lipoprotein biosynthesis (signal peptide cleavage) (protein modification) in Phragmitibacter flavus.
